GSMUA_Achr4G24910_001 targets (part 2 of 8)
Musa acuminata, PlantRegMap

Method: promoter scan with the factor's binding motif, no further support

Genes with the motif in their promoter, continued:
GSMUA_Achr11G14480_001, GSMUA_Achr11G14580_001, GSMUA_Achr11G14590_001, GSMUA_Achr11G14640_001, GSMUA_Achr11G14710_001, GSMUA_Achr11G14750_001, GSMUA_Achr11G14870_001, GSMUA_Achr11G14890_001, GSMUA_Achr11G14940_001, GSMUA_Achr11G14960_001, GSMUA_Achr11G14963_001, GSMUA_Achr11G14990_001, GSMUA_Achr11G15040_001, GSMUA_Achr11G15080_001, GSMUA_Achr11G15120_001, GSMUA_Achr11G15160_001, GSMUA_Achr11G15210_001, GSMUA_Achr11G15230_001, GSMUA_Achr11G15240_001, GSMUA_Achr11G15310_001, GSMUA_Achr11G15350_001, GSMUA_Achr11G15380_001, GSMUA_Achr11G15400_001, GSMUA_Achr11G15430_001, GSMUA_Achr11G15540_001,
GSMUA_Achr11G15640_001, GSMUA_Achr11G15650_001, GSMUA_Achr11G15750_001, GSMUA_Achr11G15760_001, GSMUA_Achr11G15780_001, GSMUA_Achr11G15850_001, GSMUA_Achr11G15890_001, GSMUA_Achr11G15910_001, GSMUA_Achr11G15940_001, GSMUA_Achr11G16050_001, GSMUA_Achr11G16120_001, GSMUA_Achr11G16130_001, GSMUA_Achr11G16160_001, GSMUA_Achr11G16190_001, GSMUA_Achr11G16250_001, GSMUA_Achr11G16260_001, GSMUA_Achr11G16270_001, GSMUA_Achr11G16280_001, GSMUA_Achr11G16300_001, GSMUA_Achr11G16400_001, GSMUA_Achr11G16470_001, GSMUA_Achr11G16530_001, GSMUA_Achr11G16560_001, GSMUA_Achr11G16570_001, GSMUA_Achr11G16600_001,
GSMUA_Achr11G16630_001, GSMUA_Achr11G16770_001, GSMUA_Achr11G16780_001, GSMUA_Achr11G16860_001, GSMUA_Achr11G16880_001, GSMUA_Achr11G16930_001, GSMUA_Achr11G16950_001, GSMUA_Achr11G17000_001, GSMUA_Achr11G17040_001, GSMUA_Achr11G17050_001, GSMUA_Achr11G17060_001, GSMUA_Achr11G17070_001, GSMUA_Achr11G17100_001, GSMUA_Achr11G17120_001, GSMUA_Achr11G17150_001, GSMUA_Achr11G17170_001, GSMUA_Achr11G17200_001, GSMUA_Achr11G17210_001, GSMUA_Achr11G17260_001, GSMUA_Achr11G17270_001, GSMUA_Achr11G17290_001, GSMUA_Achr11G17310_001, GSMUA_Achr11G17320_001, GSMUA_Achr11G17360_001, GSMUA_Achr11G17370_001,
GSMUA_Achr11G17390_001, GSMUA_Achr11G17520_001, GSMUA_Achr11G17570_001, GSMUA_Achr11G17590_001, GSMUA_Achr11G17600_001, GSMUA_Achr11G17620_001, GSMUA_Achr11G17690_001, GSMUA_Achr11G17720_001, GSMUA_Achr11G17730_001, GSMUA_Achr11G17810_001, GSMUA_Achr11G17870_001, GSMUA_Achr11G17910_001, GSMUA_Achr11G17950_001, GSMUA_Achr11G17960_001, GSMUA_Achr11G17990_001, GSMUA_Achr11G18000_001, GSMUA_Achr11G18020_001, GSMUA_Achr11G18060_001, GSMUA_Achr11G18110_001, GSMUA_Achr11G18220_001, GSMUA_Achr11G18350_001, GSMUA_Achr11G18380_001, GSMUA_Achr11G18410_001, GSMUA_Achr11G18420_001, GSMUA_Achr11G18460_001,
GSMUA_Achr11G18470_001, GSMUA_Achr11G18700_001, GSMUA_Achr11G18740_001, GSMUA_Achr11G18760_001, GSMUA_Achr11G18790_001, GSMUA_Achr11G18800_001, GSMUA_Achr11G18850_001, GSMUA_Achr11G18860_001, GSMUA_Achr11G18960_001, GSMUA_Achr11G19060_001, GSMUA_Achr11G19080_001, GSMUA_Achr11G19100_001, GSMUA_Achr11G19150_001, GSMUA_Achr11G19160_001, GSMUA_Achr11G19180_001, GSMUA_Achr11G19240_001, GSMUA_Achr11G19300_001, GSMUA_Achr11G19320_001, GSMUA_Achr11G19340_001, GSMUA_Achr11G19452_001, GSMUA_Achr11G19460_001, GSMUA_Achr11G19510_001, GSMUA_Achr11G19580_001, GSMUA_Achr11G19610_001, GSMUA_Achr11G19620_001,
GSMUA_Achr11G19650_001, GSMUA_Achr11G19720_001, GSMUA_Achr11G19750_001, GSMUA_Achr11G19860_001, GSMUA_Achr11G19870_001, GSMUA_Achr11G19910_001, GSMUA_Achr11G19920_001, GSMUA_Achr11G19950_001, GSMUA_Achr11G19960_001, GSMUA_Achr11G19970_001, GSMUA_Achr11G19990_001, GSMUA_Achr11G20160_001, GSMUA_Achr11G20250_001, GSMUA_Achr11G20270_001, GSMUA_Achr11G20370_001, GSMUA_Achr11G20390_001, GSMUA_Achr11G20440_001, GSMUA_Achr11G20480_001, GSMUA_Achr11G20500_001, GSMUA_Achr11G20510_001, GSMUA_Achr11G20540_001, GSMUA_Achr11G20560_001, GSMUA_Achr11G20610_001, GSMUA_Achr11G20630_001, GSMUA_Achr11G20670_001,
GSMUA_Achr11G20750_001, GSMUA_Achr11G20840_001, GSMUA_Achr11G20850_001, GSMUA_Achr11G20900_001, GSMUA_Achr11G20910_001, GSMUA_Achr11G20960_001, GSMUA_Achr11G21020_001, GSMUA_Achr11G21030_001, GSMUA_Achr11G21080_001, GSMUA_Achr11G21120_001, GSMUA_Achr11G21140_001, GSMUA_Achr11G21150_001, GSMUA_Achr11G21180_001, GSMUA_Achr11G21260_001, GSMUA_Achr11G21310_001, GSMUA_Achr11G21320_001, GSMUA_Achr11G21330_001, GSMUA_Achr11G21370_001, GSMUA_Achr11G21430_001, GSMUA_Achr11G21460_001, GSMUA_Achr11G21470_001, GSMUA_Achr11G21480_001, GSMUA_Achr11G21510_001, GSMUA_Achr11G21520_001, GSMUA_Achr11G21540_001,
GSMUA_Achr11G21570_001, GSMUA_Achr11G21580_001, GSMUA_Achr11G21670_001, GSMUA_Achr11G21700_001, GSMUA_Achr11G21750_001, GSMUA_Achr11G21760_001, GSMUA_Achr11G21770_001, GSMUA_Achr11G21810_001, GSMUA_Achr11G21870_001, GSMUA_Achr11G21910_001, GSMUA_Achr11G21920_001, GSMUA_Achr11G21930_001, GSMUA_Achr11G22010_001, GSMUA_Achr11G22020_001, GSMUA_Achr11G22040_001, GSMUA_Achr11G22053_001, GSMUA_Achr11G22060_001, GSMUA_Achr11G22110_001, GSMUA_Achr11G22120_001, GSMUA_Achr11G22150_001, GSMUA_Achr11G22220_001, GSMUA_Achr11G22270_001, GSMUA_Achr11G22300_001, GSMUA_Achr11G22360_001, GSMUA_Achr11G22380_001,
GSMUA_Achr11G22410_001, GSMUA_Achr11G22450_001, GSMUA_Achr11G22470_001, GSMUA_Achr11G22482_001, GSMUA_Achr11G22500_001, GSMUA_Achr11G22520_001, GSMUA_Achr11G22530_001, GSMUA_Achr11G22540_001, GSMUA_Achr11G22560_001, GSMUA_Achr11G22580_001, GSMUA_Achr11G22610_001, GSMUA_Achr11G22630_001, GSMUA_Achr11G22640_001, GSMUA_Achr11G22650_001, GSMUA_Achr11G22660_001, GSMUA_Achr11G22680_001, GSMUA_Achr11G22700_001, GSMUA_Achr11G22780_001, GSMUA_Achr11G22800_001, GSMUA_Achr11G22880_001, GSMUA_Achr11G22900_001, GSMUA_Achr11G22940_001, GSMUA_Achr11G22950_001, GSMUA_Achr11G23030_001, GSMUA_Achr11G23040_001,
GSMUA_Achr11G23090_001, GSMUA_Achr11G23100_001, GSMUA_Achr11G23110_001, GSMUA_Achr11G23120_001, GSMUA_Achr11G23130_001, GSMUA_Achr11G23180_001, GSMUA_Achr11G23220_001, GSMUA_Achr11G23280_001, GSMUA_Achr11G23450_001, GSMUA_Achr11G23480_001, GSMUA_Achr11G23510_001, GSMUA_Achr11G23560_001, GSMUA_Achr11G23640_001, GSMUA_Achr11G23650_001, GSMUA_Achr11G23750_001, GSMUA_Achr11G23760_001, GSMUA_Achr11G23790_001, GSMUA_Achr11G23830_001, GSMUA_Achr11G23900_001, GSMUA_Achr11G24050_001, GSMUA_Achr11G24090_001, GSMUA_Achr11G24110_001, GSMUA_Achr11G24140_001, GSMUA_Achr11G24170_001, GSMUA_Achr11G24200_001,
GSMUA_Achr11G24220_001, GSMUA_Achr11G24250_001, GSMUA_Achr11G24260_001, GSMUA_Achr11G24310_001, GSMUA_Achr11G24320_001, GSMUA_Achr11G24330_001, GSMUA_Achr11G24360_001, GSMUA_Achr11G24390_001, GSMUA_Achr11G24420_001, GSMUA_Achr11G24450_001, GSMUA_Achr11G24460_001, GSMUA_Achr11G24480_001, GSMUA_Achr11G24660_001, GSMUA_Achr11G24680_001, GSMUA_Achr11G24730_001, GSMUA_Achr11G24790_001, GSMUA_Achr11G24830_001, GSMUA_Achr11G24870_001, GSMUA_Achr11G24890_001, GSMUA_Achr11G24950_001, GSMUA_Achr11G24960_001, GSMUA_Achr11G24970_001, GSMUA_Achr11G25020_001, GSMUA_Achr11G25030_001, GSMUA_Achr11G25090_001,
GSMUA_Achr11G25100_001, GSMUA_Achr11G25180_001, GSMUA_Achr11G25200_001, GSMUA_Achr11G25210_001, GSMUA_Achr11G25250_001, GSMUA_Achr11G25270_001, GSMUA_Achr11G25300_001, GSMUA_Achr11G25390_001, GSMUA_Achr11G25420_001, GSMUA_Achr11G25430_001, GSMUA_Achr11G25470_001, GSMUA_Achr11G25500_001, GSMUA_Achr11G25540_001, GSMUA_Achr11G25620_001, GSMUA_Achr11G25640_001, GSMUA_Achr11G25660_001, GSMUA_Achr11G25720_001, GSMUA_Achr11G25750_001, GSMUA_Achr11G25790_001, GSMUA_Achr11G25810_001, GSMUA_Achr11G25820_001, GSMUA_Achr11G25850_001, GSMUA_Achr11G25950_001, GSMUA_Achr11G26050_001, GSMUA_Achr11G26110_001,
GSMUA_Achr11G26200_001, GSMUA_Achr11G26250_001, GSMUA_Achr11G26300_001, GSMUA_Achr11G26320_001, GSMUA_Achr11G26330_001, GSMUA_Achr11G26340_001, GSMUA_Achr11G26440_001, GSMUA_Achr11G26450_001, GSMUA_Achr11G26480_001, GSMUA_Achr11G26500_001, GSMUA_Achr11G26510_001, GSMUA_Achr11G26560_001, GSMUA_Achr11G26570_001, GSMUA_Achr11G26680_001, GSMUA_Achr11G26760_001, GSMUA_Achr11G26780_001, GSMUA_Achr1G00020_001, GSMUA_Achr1G00040_001, GSMUA_Achr1G00070_001, GSMUA_Achr1G00120_001, GSMUA_Achr1G00150_001, GSMUA_Achr1G00160_001, GSMUA_Achr1G00220_001, GSMUA_Achr1G00240_001, GSMUA_Achr1G00290_001,
GSMUA_Achr1G00310_001, GSMUA_Achr1G00350_001, GSMUA_Achr1G00360_001, GSMUA_Achr1G00370_001, GSMUA_Achr1G00430_001, GSMUA_Achr1G00470_001, GSMUA_Achr1G00510_001, GSMUA_Achr1G00600_001, GSMUA_Achr1G00620_001, GSMUA_Achr1G00640_001, GSMUA_Achr1G00690_001, GSMUA_Achr1G00750_001, GSMUA_Achr1G00770_001, GSMUA_Achr1G00780_001, GSMUA_Achr1G00800_001, GSMUA_Achr1G00820_001, GSMUA_Achr1G00870_001, GSMUA_Achr1G00890_001, GSMUA_Achr1G00900_001, GSMUA_Achr1G00970_001, GSMUA_Achr1G00990_001, GSMUA_Achr1G01000_001, GSMUA_Achr1G01050_001, GSMUA_Achr1G01060_001, GSMUA_Achr1G01140_001,
GSMUA_Achr1G01150_001, GSMUA_Achr1G01260_001, GSMUA_Achr1G01330_001, GSMUA_Achr1G01350_001, GSMUA_Achr1G01380_001, GSMUA_Achr1G01390_001, GSMUA_Achr1G01450_001, GSMUA_Achr1G01460_001, GSMUA_Achr1G01480_001, GSMUA_Achr1G01520_001, GSMUA_Achr1G01550_001, GSMUA_Achr1G01560_001, GSMUA_Achr1G01570_001, GSMUA_Achr1G01580_001, GSMUA_Achr1G01670_001, GSMUA_Achr1G01680_001, GSMUA_Achr1G01710_001, GSMUA_Achr1G01720_001, GSMUA_Achr1G01750_001, GSMUA_Achr1G01760_001, GSMUA_Achr1G01870_001, GSMUA_Achr1G01920_001, GSMUA_Achr1G01940_001, GSMUA_Achr1G02020_001, GSMUA_Achr1G02030_001,
GSMUA_Achr1G02040_001, GSMUA_Achr1G02070_001, GSMUA_Achr1G02140_001, GSMUA_Achr1G02180_001, GSMUA_Achr1G02240_001, GSMUA_Achr1G02260_001, GSMUA_Achr1G02272_001, GSMUA_Achr1G02360_001, GSMUA_Achr1G02430_001, GSMUA_Achr1G02440_001, GSMUA_Achr1G02460_001, GSMUA_Achr1G02520_001, GSMUA_Achr1G02530_001, GSMUA_Achr1G02620_001, GSMUA_Achr1G02650_001, GSMUA_Achr1G02690_001, GSMUA_Achr1G02750_001, GSMUA_Achr1G02760_001, GSMUA_Achr1G02780_001, GSMUA_Achr1G02783_001, GSMUA_Achr1G02784_001, GSMUA_Achr1G02785_001, GSMUA_Achr1G02820_001, GSMUA_Achr1G02850_001, GSMUA_Achr1G02860_001,
GSMUA_Achr1G03010_001, GSMUA_Achr1G03040_001, GSMUA_Achr1G03080_001, GSMUA_Achr1G03100_001, GSMUA_Achr1G03130_001, GSMUA_Achr1G03140_001, GSMUA_Achr1G03170_001, GSMUA_Achr1G03180_001, GSMUA_Achr1G03310_001, GSMUA_Achr1G03320_001, GSMUA_Achr1G03360_001, GSMUA_Achr1G03430_001, GSMUA_Achr1G03510_001, GSMUA_Achr1G03600_001, GSMUA_Achr1G03610_001, GSMUA_Achr1G03620_001, GSMUA_Achr1G03630_001, GSMUA_Achr1G03640_001, GSMUA_Achr1G03660_001, GSMUA_Achr1G03680_001, GSMUA_Achr1G03690_001, GSMUA_Achr1G03780_001, GSMUA_Achr1G03890_001, GSMUA_Achr1G03930_001, GSMUA_Achr1G04030_001,
GSMUA_Achr1G04050_001, GSMUA_Achr1G04070_001, GSMUA_Achr1G04080_001, GSMUA_Achr1G04082_001, GSMUA_Achr1G04083_001, GSMUA_Achr1G04100_001, GSMUA_Achr1G04130_001, GSMUA_Achr1G04160_001, GSMUA_Achr1G04210_001, GSMUA_Achr1G04330_001, GSMUA_Achr1G04360_001, GSMUA_Achr1G04370_001, GSMUA_Achr1G04380_001, GSMUA_Achr1G04400_001, GSMUA_Achr1G04410_001, GSMUA_Achr1G04450_001, GSMUA_Achr1G04480_001, GSMUA_Achr1G04500_001, GSMUA_Achr1G04510_001, GSMUA_Achr1G04610_001, GSMUA_Achr1G04680_001, GSMUA_Achr1G04682_001, GSMUA_Achr1G04730_001, GSMUA_Achr1G04760_001, GSMUA_Achr1G04810_001,
GSMUA_Achr1G04940_001, GSMUA_Achr1G04950_001, GSMUA_Achr1G04980_001, GSMUA_Achr1G04990_001, GSMUA_Achr1G05000_001, GSMUA_Achr1G05010_001, GSMUA_Achr1G05040_001, GSMUA_Achr1G05080_001, GSMUA_Achr1G05160_001, GSMUA_Achr1G05170_001, GSMUA_Achr1G05240_001, GSMUA_Achr1G05260_001, GSMUA_Achr1G05270_001, GSMUA_Achr1G05280_001, GSMUA_Achr1G05290_001, GSMUA_Achr1G05300_001, GSMUA_Achr1G05340_001, GSMUA_Achr1G05400_001, GSMUA_Achr1G05410_001, GSMUA_Achr1G05430_001, GSMUA_Achr1G05440_001, GSMUA_Achr1G05530_001, GSMUA_Achr1G05570_001, GSMUA_Achr1G05620_001, GSMUA_Achr1G05630_001,
GSMUA_Achr1G05650_001, GSMUA_Achr1G05660_001, GSMUA_Achr1G05680_001, GSMUA_Achr1G05690_001, GSMUA_Achr1G05720_001, GSMUA_Achr1G05730_001, GSMUA_Achr1G05790_001, GSMUA_Achr1G05900_001, GSMUA_Achr1G05910_001, GSMUA_Achr1G05950_001, GSMUA_Achr1G05960_001, GSMUA_Achr1G06000_001, GSMUA_Achr1G06050_001, GSMUA_Achr1G06100_001, GSMUA_Achr1G06120_001, GSMUA_Achr1G06130_001, GSMUA_Achr1G06200_001, GSMUA_Achr1G06250_001, GSMUA_Achr1G06260_001, GSMUA_Achr1G06400_001, GSMUA_Achr1G06410_001, GSMUA_Achr1G06420_001, GSMUA_Achr1G06450_001, GSMUA_Achr1G06550_001, GSMUA_Achr1G06552_001,
GSMUA_Achr1G06553_001, GSMUA_Achr1G06570_001, GSMUA_Achr1G06620_001, GSMUA_Achr1G06650_001, GSMUA_Achr1G06690_001, GSMUA_Achr1G06700_001, GSMUA_Achr1G06710_001, GSMUA_Achr1G06750_001, GSMUA_Achr1G06810_001, GSMUA_Achr1G06830_001, GSMUA_Achr1G06890_001, GSMUA_Achr1G06900_001, GSMUA_Achr1G06940_001, GSMUA_Achr1G06950_001, GSMUA_Achr1G06970_001, GSMUA_Achr1G07090_001, GSMUA_Achr1G07110_001, GSMUA_Achr1G07120_001, GSMUA_Achr1G07250_001, GSMUA_Achr1G07260_001, GSMUA_Achr1G07270_001, GSMUA_Achr1G07310_001, GSMUA_Achr1G07350_001, GSMUA_Achr1G07440_001, GSMUA_Achr1G07460_001,
GSMUA_Achr1G07470_001, GSMUA_Achr1G07510_001, GSMUA_Achr1G07580_001, GSMUA_Achr1G07670_001, GSMUA_Achr1G07690_001, GSMUA_Achr1G07700_001, GSMUA_Achr1G07760_001, GSMUA_Achr1G07780_001, GSMUA_Achr1G07790_001, GSMUA_Achr1G07810_001, GSMUA_Achr1G07830_001, GSMUA_Achr1G07840_001, GSMUA_Achr1G07880_001, GSMUA_Achr1G07900_001, GSMUA_Achr1G07960_001, GSMUA_Achr1G08040_001, GSMUA_Achr1G08110_001, GSMUA_Achr1G08150_001, GSMUA_Achr1G08160_001, GSMUA_Achr1G08170_001, GSMUA_Achr1G08190_001, GSMUA_Achr1G08200_001, GSMUA_Achr1G08210_001, GSMUA_Achr1G08270_001, GSMUA_Achr1G08280_001,
GSMUA_Achr1G08290_001, GSMUA_Achr1G08300_001, GSMUA_Achr1G08440_001, GSMUA_Achr1G08450_001, GSMUA_Achr1G08490_001, GSMUA_Achr1G08500_001, GSMUA_Achr1G08530_001, GSMUA_Achr1G08600_001, GSMUA_Achr1G08620_001, GSMUA_Achr1G08716_001, GSMUA_Achr1G08720_001, GSMUA_Achr1G08770_001, GSMUA_Achr1G08780_001, GSMUA_Achr1G08810_001, GSMUA_Achr1G08830_001, GSMUA_Achr1G08850_001, GSMUA_Achr1G08900_001, GSMUA_Achr1G08940_001, GSMUA_Achr1G08990_001, GSMUA_Achr1G09000_001, GSMUA_Achr1G09100_001, GSMUA_Achr1G09140_001, GSMUA_Achr1G09150_001, GSMUA_Achr1G09160_001, GSMUA_Achr1G09180_001,
GSMUA_Achr1G09190_001, GSMUA_Achr1G09210_001, GSMUA_Achr1G09220_001, GSMUA_Achr1G09270_001, GSMUA_Achr1G09290_001, GSMUA_Achr1G09300_001, GSMUA_Achr1G09330_001, GSMUA_Achr1G09340_001, GSMUA_Achr1G09350_001, GSMUA_Achr1G09380_001, GSMUA_Achr1G09402_001, GSMUA_Achr1G09430_001, GSMUA_Achr1G09460_001, GSMUA_Achr1G09510_001, GSMUA_Achr1G09560_001, GSMUA_Achr1G09570_001, GSMUA_Achr1G09580_001, GSMUA_Achr1G09590_001, GSMUA_Achr1G09600_001, GSMUA_Achr1G09610_001, GSMUA_Achr1G09620_001, GSMUA_Achr1G09690_001, GSMUA_Achr1G09810_001, GSMUA_Achr1G09820_001, GSMUA_Achr1G09830_001,
GSMUA_Achr1G09840_001, GSMUA_Achr1G09860_001, GSMUA_Achr1G09870_001, GSMUA_Achr1G09890_001, GSMUA_Achr1G10010_001, GSMUA_Achr1G10040_001, GSMUA_Achr1G10050_001, GSMUA_Achr1G10080_001, GSMUA_Achr1G10082_001, GSMUA_Achr1G10083_001, GSMUA_Achr1G10090_001, GSMUA_Achr1G10110_001, GSMUA_Achr1G10150_001, GSMUA_Achr1G10170_001, GSMUA_Achr1G10180_001, GSMUA_Achr1G10190_001, GSMUA_Achr1G10220_001, GSMUA_Achr1G10280_001, GSMUA_Achr1G10330_001, GSMUA_Achr1G10340_001, GSMUA_Achr1G10350_001, GSMUA_Achr1G10450_001, GSMUA_Achr1G10470_001, GSMUA_Achr1G10550_001, GSMUA_Achr1G10560_001,
GSMUA_Achr1G10670_001, GSMUA_Achr1G10710_001, GSMUA_Achr1G10740_001, GSMUA_Achr1G10840_001, GSMUA_Achr1G10860_001, GSMUA_Achr1G10910_001, GSMUA_Achr1G10940_001, GSMUA_Achr1G11050_001, GSMUA_Achr1G11080_001, GSMUA_Achr1G11200_001, GSMUA_Achr1G11250_001, GSMUA_Achr1G11260_001, GSMUA_Achr1G11320_001, GSMUA_Achr1G11470_001, GSMUA_Achr1G11500_001, GSMUA_Achr1G11510_001, GSMUA_Achr1G11620_001, GSMUA_Achr1G11740_001, GSMUA_Achr1G11750_001, GSMUA_Achr1G11820_001, GSMUA_Achr1G11910_001, GSMUA_Achr1G11920_001, GSMUA_Achr1G11930_001, GSMUA_Achr1G11980_001, GSMUA_Achr1G12000_001,
GSMUA_Achr1G12010_001, GSMUA_Achr1G12030_001, GSMUA_Achr1G12100_001, GSMUA_Achr1G12112_001, GSMUA_Achr1G12130_001, GSMUA_Achr1G12160_001, GSMUA_Achr1G12170_001, GSMUA_Achr1G12260_001, GSMUA_Achr1G12350_001, GSMUA_Achr1G12390_001, GSMUA_Achr1G12460_001, GSMUA_Achr1G12490_001, GSMUA_Achr1G12520_001, GSMUA_Achr1G12670_001, GSMUA_Achr1G12680_001, GSMUA_Achr1G12690_001, GSMUA_Achr1G12830_001, GSMUA_Achr1G12840_001, GSMUA_Achr1G12940_001, GSMUA_Achr1G13030_001, GSMUA_Achr1G13090_001, GSMUA_Achr1G13190_001, GSMUA_Achr1G13200_001, GSMUA_Achr1G13240_001, GSMUA_Achr1G13420_001,
GSMUA_Achr1G13480_001, GSMUA_Achr1G13490_001, GSMUA_Achr1G13550_001, GSMUA_Achr1G13630_001, GSMUA_Achr1G13640_001, GSMUA_Achr1G13650_001, GSMUA_Achr1G13670_001, GSMUA_Achr1G13700_001, GSMUA_Achr1G13750_001, GSMUA_Achr1G13770_001, GSMUA_Achr1G13800_001, GSMUA_Achr1G13810_001, GSMUA_Achr1G13940_001, GSMUA_Achr1G13950_001, GSMUA_Achr1G13990_001, GSMUA_Achr1G14020_001, GSMUA_Achr1G14082_001, GSMUA_Achr1G14130_001, GSMUA_Achr1G14170_001, GSMUA_Achr1G14220_001, GSMUA_Achr1G14290_001, GSMUA_Achr1G14310_001, GSMUA_Achr1G14360_001, GSMUA_Achr1G14420_001, GSMUA_Achr1G14480_001,
GSMUA_Achr1G14500_001, GSMUA_Achr1G14540_001, GSMUA_Achr1G14550_001, GSMUA_Achr1G14570_001, GSMUA_Achr1G14680_001, GSMUA_Achr1G14692_001, GSMUA_Achr1G14720_001, GSMUA_Achr1G14800_001, GSMUA_Achr1G14840_001, GSMUA_Achr1G14880_001, GSMUA_Achr1G14930_001, GSMUA_Achr1G14990_001, GSMUA_Achr1G15000_001, GSMUA_Achr1G15070_001, GSMUA_Achr1G15080_001, GSMUA_Achr1G15160_001, GSMUA_Achr1G15220_001, GSMUA_Achr1G15350_001, GSMUA_Achr1G15360_001, GSMUA_Achr1G15370_001, GSMUA_Achr1G15480_001, GSMUA_Achr1G15580_001, GSMUA_Achr1G15590_001, GSMUA_Achr1G15620_001, GSMUA_Achr1G15690_001,
GSMUA_Achr1G15770_001, GSMUA_Achr1G15850_001, GSMUA_Achr1G15890_001, GSMUA_Achr1G15910_001, GSMUA_Achr1G15960_001, GSMUA_Achr1G16070_001, GSMUA_Achr1G16090_001, GSMUA_Achr1G16100_001, GSMUA_Achr1G16110_001, GSMUA_Achr1G16160_001, GSMUA_Achr1G16250_001, GSMUA_Achr1G16280_001, GSMUA_Achr1G16292_001, GSMUA_Achr1G16350_001, GSMUA_Achr1G16360_001, GSMUA_Achr1G16390_001, GSMUA_Achr1G16540_001, GSMUA_Achr1G16610_001, GSMUA_Achr1G16720_001, GSMUA_Achr1G16910_001, GSMUA_Achr1G17000_001, GSMUA_Achr1G17070_001, GSMUA_Achr1G17100_001, GSMUA_Achr1G17150_001, GSMUA_Achr1G17190_001,
GSMUA_Achr1G17300_001, GSMUA_Achr1G17350_001, GSMUA_Achr1G17360_001, GSMUA_Achr1G17370_001, GSMUA_Achr1G17390_001, GSMUA_Achr1G17480_001, GSMUA_Achr1G17540_001, GSMUA_Achr1G17610_001, GSMUA_Achr1G17670_001, GSMUA_Achr1G17773_001, GSMUA_Achr1G17800_001, GSMUA_Achr1G17820_001, GSMUA_Achr1G17840_001, GSMUA_Achr1G17850_001, GSMUA_Achr1G17880_001, GSMUA_Achr1G17890_001, GSMUA_Achr1G17920_001, GSMUA_Achr1G17930_001, GSMUA_Achr1G17940_001, GSMUA_Achr1G17960_001, GSMUA_Achr1G17980_001, GSMUA_Achr1G17990_001, GSMUA_Achr1G18020_001, GSMUA_Achr1G18030_001, GSMUA_Achr1G18180_001,
GSMUA_Achr1G18200_001, GSMUA_Achr1G18220_001, GSMUA_Achr1G18320_001, GSMUA_Achr1G18340_001, GSMUA_Achr1G18350_001, GSMUA_Achr1G18410_001, GSMUA_Achr1G18440_001, GSMUA_Achr1G18490_001, GSMUA_Achr1G18530_001, GSMUA_Achr1G18610_001, GSMUA_Achr1G18620_001, GSMUA_Achr1G18650_001, GSMUA_Achr1G18660_001, GSMUA_Achr1G18662_001, GSMUA_Achr1G18663_001, GSMUA_Achr1G18690_001, GSMUA_Achr1G18740_001, GSMUA_Achr1G18760_001, GSMUA_Achr1G18770_001, GSMUA_Achr1G18810_001, GSMUA_Achr1G18820_001, GSMUA_Achr1G18870_001, GSMUA_Achr1G18880_001, GSMUA_Achr1G18890_001, GSMUA_Achr1G18950_001,
GSMUA_Achr1G18960_001, GSMUA_Achr1G18990_001, GSMUA_Achr1G19000_001, GSMUA_Achr1G19020_001, GSMUA_Achr1G19050_001, GSMUA_Achr1G19080_001, GSMUA_Achr1G19100_001, GSMUA_Achr1G19110_001, GSMUA_Achr1G19160_001, GSMUA_Achr1G19200_001, GSMUA_Achr1G19240_001, GSMUA_Achr1G19250_001, GSMUA_Achr1G19270_001, GSMUA_Achr1G19420_001, GSMUA_Achr1G19430_001, GSMUA_Achr1G19450_001, GSMUA_Achr1G19470_001, GSMUA_Achr1G19520_001, GSMUA_Achr1G19540_001, GSMUA_Achr1G19600_001, GSMUA_Achr1G19630_001, GSMUA_Achr1G19650_001, GSMUA_Achr1G19700_001, GSMUA_Achr1G19740_001, GSMUA_Achr1G19800_001,
GSMUA_Achr1G19830_001, GSMUA_Achr1G19840_001, GSMUA_Achr1G19850_001, GSMUA_Achr1G19890_001, GSMUA_Achr1G19990_001, GSMUA_Achr1G20000_001, GSMUA_Achr1G20100_001, GSMUA_Achr1G20140_001, GSMUA_Achr1G20220_001, GSMUA_Achr1G20240_001, GSMUA_Achr1G20260_001, GSMUA_Achr1G20280_001, GSMUA_Achr1G20430_001, GSMUA_Achr1G20440_001, GSMUA_Achr1G20460_001, GSMUA_Achr1G20470_001, GSMUA_Achr1G20490_001, GSMUA_Achr1G20540_001, GSMUA_Achr1G20630_001, GSMUA_Achr1G20660_001, GSMUA_Achr1G20670_001, GSMUA_Achr1G20690_001, GSMUA_Achr1G20720_001, GSMUA_Achr1G20760_001, GSMUA_Achr1G20780_001,
GSMUA_Achr1G20790_001, GSMUA_Achr1G20810_001, GSMUA_Achr1G20830_001, GSMUA_Achr1G20870_001, GSMUA_Achr1G20920_001, GSMUA_Achr1G20930_001, GSMUA_Achr1G20950_001, GSMUA_Achr1G20960_001, GSMUA_Achr1G20990_001, GSMUA_Achr1G21000_001, GSMUA_Achr1G21070_001, GSMUA_Achr1G21220_001, GSMUA_Achr1G21240_001, GSMUA_Achr1G21270_001, GSMUA_Achr1G21290_001, GSMUA_Achr1G21300_001, GSMUA_Achr1G21310_001, GSMUA_Achr1G21360_001, GSMUA_Achr1G21380_001, GSMUA_Achr1G21410_001, GSMUA_Achr1G21460_001, GSMUA_Achr1G21550_001, GSMUA_Achr1G21600_001, GSMUA_Achr1G21630_001, GSMUA_Achr1G21820_001,
GSMUA_Achr1G21860_001, GSMUA_Achr1G21880_001, GSMUA_Achr1G21890_001, GSMUA_Achr1G21940_001, GSMUA_Achr1G21942_001, GSMUA_Achr1G21950_001, GSMUA_Achr1G21960_001, GSMUA_Achr1G22000_001, GSMUA_Achr1G22030_001, GSMUA_Achr1G22040_001, GSMUA_Achr1G22050_001, GSMUA_Achr1G22100_001, GSMUA_Achr1G22150_001, GSMUA_Achr1G22230_001, GSMUA_Achr1G22250_001, GSMUA_Achr1G22270_001, GSMUA_Achr1G22300_001, GSMUA_Achr1G22310_001, GSMUA_Achr1G22390_001, GSMUA_Achr1G22400_001, GSMUA_Achr1G22410_001, GSMUA_Achr1G22440_001, GSMUA_Achr1G22470_001, GSMUA_Achr1G22560_001, GSMUA_Achr1G22570_001,
GSMUA_Achr1G22580_001, GSMUA_Achr1G22600_001, GSMUA_Achr1G22750_001, GSMUA_Achr1G22770_001, GSMUA_Achr1G22800_001, GSMUA_Achr1G22830_001, GSMUA_Achr1G22840_001, GSMUA_Achr1G22940_001, GSMUA_Achr1G22960_001, GSMUA_Achr1G22970_001, GSMUA_Achr1G22990_001, GSMUA_Achr1G23010_001, GSMUA_Achr1G23020_001, GSMUA_Achr1G23100_001, GSMUA_Achr1G23110_001, GSMUA_Achr1G23140_001, GSMUA_Achr1G23220_001, GSMUA_Achr1G23260_001, GSMUA_Achr1G23292_001, GSMUA_Achr1G23330_001, GSMUA_Achr1G23350_001, GSMUA_Achr1G23360_001, GSMUA_Achr1G23370_001, GSMUA_Achr1G23400_001, GSMUA_Achr1G23420_001,
GSMUA_Achr1G23430_001, GSMUA_Achr1G23440_001, GSMUA_Achr1G23470_001, GSMUA_Achr1G23480_001, GSMUA_Achr1G23510_001, GSMUA_Achr1G23580_001, GSMUA_Achr1G23600_001, GSMUA_Achr1G23610_001, GSMUA_Achr1G23630_001, GSMUA_Achr1G23670_001, GSMUA_Achr1G23730_001, GSMUA_Achr1G23880_001, GSMUA_Achr1G23890_001, GSMUA_Achr1G23900_001, GSMUA_Achr1G23960_001, GSMUA_Achr1G23970_001, GSMUA_Achr1G24040_001, GSMUA_Achr1G24090_001, GSMUA_Achr1G24120_001, GSMUA_Achr1G24180_001, GSMUA_Achr1G24260_001, GSMUA_Achr1G24290_001, GSMUA_Achr1G24320_001, GSMUA_Achr1G24340_001, GSMUA_Achr1G24360_001,
GSMUA_Achr1G24370_001, GSMUA_Achr1G24420_001, GSMUA_Achr1G24500_001, GSMUA_Achr1G24520_001, GSMUA_Achr1G24570_001, GSMUA_Achr1G24680_001, GSMUA_Achr1G24690_001, GSMUA_Achr1G24700_001, GSMUA_Achr1G24750_001, GSMUA_Achr1G24770_001, GSMUA_Achr1G24790_001, GSMUA_Achr1G24800_001, GSMUA_Achr1G24810_001, GSMUA_Achr1G24820_001, GSMUA_Achr1G24840_001, GSMUA_Achr1G24860_001, GSMUA_Achr1G24870_001, GSMUA_Achr1G24940_001, GSMUA_Achr1G24950_001, GSMUA_Achr1G25010_001, GSMUA_Achr1G25120_001, GSMUA_Achr1G25170_001, GSMUA_Achr1G25190_001, GSMUA_Achr1G25210_001, GSMUA_Achr1G25230_001,
GSMUA_Achr1G25250_001, GSMUA_Achr1G25290_001, GSMUA_Achr1G25330_001, GSMUA_Achr1G25350_001, GSMUA_Achr1G25390_001, GSMUA_Achr1G25400_001, GSMUA_Achr1G25410_001, GSMUA_Achr1G25420_001, GSMUA_Achr1G25430_001, GSMUA_Achr1G25440_001, GSMUA_Achr1G25470_001, GSMUA_Achr1G25480_001, GSMUA_Achr1G25520_001, GSMUA_Achr1G25530_001, GSMUA_Achr1G25580_001, GSMUA_Achr1G25590_001, GSMUA_Achr1G25620_001, GSMUA_Achr1G25650_001, GSMUA_Achr1G25720_001, GSMUA_Achr1G25750_001, GSMUA_Achr1G25790_001, GSMUA_Achr1G25830_001, GSMUA_Achr1G25840_001, GSMUA_Achr1G25890_001, GSMUA_Achr1G25910_001,
GSMUA_Achr1G25930_001, GSMUA_Achr1G25980_001, GSMUA_Achr1G26050_001, GSMUA_Achr1G26060_001, GSMUA_Achr1G26062_001, GSMUA_Achr1G26070_001, GSMUA_Achr1G26080_001, GSMUA_Achr1G26250_001, GSMUA_Achr1G26260_001, GSMUA_Achr1G26270_001, GSMUA_Achr1G26290_001, GSMUA_Achr1G26300_001, GSMUA_Achr1G26370_001, GSMUA_Achr1G26390_001, GSMUA_Achr1G26400_001, GSMUA_Achr1G26410_001, GSMUA_Achr1G26470_001, GSMUA_Achr1G26500_001, GSMUA_Achr1G26520_001, GSMUA_Achr1G26640_001, GSMUA_Achr1G26650_001, GSMUA_Achr1G26670_001, GSMUA_Achr1G26770_001, GSMUA_Achr1G26780_001, GSMUA_Achr1G26800_001,
GSMUA_Achr1G26810_001, GSMUA_Achr1G27130_001, GSMUA_Achr1G27140_001, GSMUA_Achr1G27180_001, GSMUA_Achr1G27190_001, GSMUA_Achr1G27250_001, GSMUA_Achr1G27270_001, GSMUA_Achr1G27280_001, GSMUA_Achr1G27340_001, GSMUA_Achr1G27400_001, GSMUA_Achr1G27420_001, GSMUA_Achr1G27430_001, GSMUA_Achr1G27470_001, GSMUA_Achr1G27500_001, GSMUA_Achr1G27510_001, GSMUA_Achr1G27520_001, GSMUA_Achr1G27530_001, GSMUA_Achr1G27600_001, GSMUA_Achr1G27650_001, GSMUA_Achr1G27710_001, GSMUA_Achr1G27720_001, GSMUA_Achr1G27730_001, GSMUA_Achr1G27840_001, GSMUA_Achr1G27960_001, GSMUA_Achr1G27980_001,
GSMUA_Achr1G28010_001, GSMUA_Achr1G28030_001, GSMUA_Achr1G28050_001, GSMUA_Achr1G28270_001, GSMUA_Achr1G28300_001, GSMUA_Achr1G28320_001, GSMUA_Achr2G00010_001, GSMUA_Achr2G00060_001, GSMUA_Achr2G00130_001, GSMUA_Achr2G00220_001, GSMUA_Achr2G00230_001, GSMUA_Achr2G00240_001, GSMUA_Achr2G00330_001, GSMUA_Achr2G00350_001, GSMUA_Achr2G00400_001, GSMUA_Achr2G00410_001, GSMUA_Achr2G00580_001, GSMUA_Achr2G00610_001, GSMUA_Achr2G00630_001, GSMUA_Achr2G00650_001, GSMUA_Achr2G00720_001, GSMUA_Achr2G00730_001, GSMUA_Achr2G00740_001, GSMUA_Achr2G00880_001, GSMUA_Achr2G00890_001,
GSMUA_Achr2G00900_001, GSMUA_Achr2G00980_001, GSMUA_Achr2G01010_001, GSMUA_Achr2G01040_001, GSMUA_Achr2G01060_001, GSMUA_Achr2G01090_001, GSMUA_Achr2G01150_001, GSMUA_Achr2G01160_001, GSMUA_Achr2G01200_001, GSMUA_Achr2G01240_001, GSMUA_Achr2G01270_001, GSMUA_Achr2G01372_001, GSMUA_Achr2G01420_001, GSMUA_Achr2G01480_001, GSMUA_Achr2G01580_001, GSMUA_Achr2G01600_001, GSMUA_Achr2G01620_001, GSMUA_Achr2G01660_001, GSMUA_Achr2G01680_001, GSMUA_Achr2G01690_001, GSMUA_Achr2G01710_001, GSMUA_Achr2G01770_001, GSMUA_Achr2G01860_001, GSMUA_Achr2G01900_001, GSMUA_Achr2G01960_001,
GSMUA_Achr2G02020_001, GSMUA_Achr2G02070_001, GSMUA_Achr2G02130_001, GSMUA_Achr2G02170_001, GSMUA_Achr2G02180_001, GSMUA_Achr2G02220_001, GSMUA_Achr2G02240_001, GSMUA_Achr2G02270_001, GSMUA_Achr2G02290_001, GSMUA_Achr2G02310_001, GSMUA_Achr2G02330_001, GSMUA_Achr2G02360_001, GSMUA_Achr2G02430_001, GSMUA_Achr2G02460_001, GSMUA_Achr2G02480_001, GSMUA_Achr2G02520_001, GSMUA_Achr2G02550_001, GSMUA_Achr2G02580_001, GSMUA_Achr2G02630_001, GSMUA_Achr2G02650_001, GSMUA_Achr2G02660_001, GSMUA_Achr2G02730_001, GSMUA_Achr2G02800_001, GSMUA_Achr2G02830_001, GSMUA_Achr2G02870_001,
GSMUA_Achr2G02900_001, GSMUA_Achr2G02940_001, GSMUA_Achr2G03010_001, GSMUA_Achr2G03060_001, GSMUA_Achr2G03070_001, GSMUA_Achr2G03140_001, GSMUA_Achr2G03160_001, GSMUA_Achr2G03180_001, GSMUA_Achr2G03190_001, GSMUA_Achr2G03220_001, GSMUA_Achr2G03230_001, GSMUA_Achr2G03320_001, GSMUA_Achr2G03390_001, GSMUA_Achr2G03430_001, GSMUA_Achr2G03480_001, GSMUA_Achr2G03580_001, GSMUA_Achr2G03600_001, GSMUA_Achr2G03620_001, GSMUA_Achr2G03640_001, GSMUA_Achr2G03670_001, GSMUA_Achr2G03680_001, GSMUA_Achr2G03720_001, GSMUA_Achr2G03740_001, GSMUA_Achr2G03780_001, GSMUA_Achr2G03860_001,
GSMUA_Achr2G03890_001, GSMUA_Achr2G03920_001, GSMUA_Achr2G03962_001, GSMUA_Achr2G03963_001, GSMUA_Achr2G04080_001, GSMUA_Achr2G04100_001, GSMUA_Achr2G04110_001, GSMUA_Achr2G04130_001, GSMUA_Achr2G04160_001, GSMUA_Achr2G04180_001, GSMUA_Achr2G04190_001, GSMUA_Achr2G04200_001, GSMUA_Achr2G04220_001, GSMUA_Achr2G04260_001, GSMUA_Achr2G04300_001, GSMUA_Achr2G04310_001, GSMUA_Achr2G04330_001, GSMUA_Achr2G04440_001, GSMUA_Achr2G04460_001, GSMUA_Achr2G04480_001, GSMUA_Achr2G04530_001, GSMUA_Achr2G04540_001, GSMUA_Achr2G04560_001, GSMUA_Achr2G04570_001, GSMUA_Achr2G04580_001,
GSMUA_Achr2G04720_001, GSMUA_Achr2G04740_001, GSMUA_Achr2G04780_001, GSMUA_Achr2G04790_001, GSMUA_Achr2G04830_001, GSMUA_Achr2G04840_001, GSMUA_Achr2G04860_001, GSMUA_Achr2G04890_001, GSMUA_Achr2G04910_001, GSMUA_Achr2G04920_001, GSMUA_Achr2G04930_001, GSMUA_Achr2G04940_001, GSMUA_Achr2G05010_001, GSMUA_Achr2G05020_001, GSMUA_Achr2G05040_001, GSMUA_Achr2G05060_001, GSMUA_Achr2G05093_001, GSMUA_Achr2G05110_001, GSMUA_Achr2G05130_001, GSMUA_Achr2G05140_001, GSMUA_Achr2G05170_001, GSMUA_Achr2G05200_001, GSMUA_Achr2G05240_001, GSMUA_Achr2G05250_001, GSMUA_Achr2G05260_001
